Phosphatidylethanolamine biosynthesis in Rhodococcus wratislaviensis NBRC 100605

Class: Phospholipid metabolism. Proteins placed by automatic annotation (unreviewed entries).

Sub-pathway: phosphatidylethanolamine from CDP-diacylglycerol
Step 2 of 2: phosphatidylserine decarboxylase (EC 4.1.1.65). Genes: psd (RW1_072_00300, X0PZV5)
  a 1,2-diacyl-sn-glycero-3-phospho-L-serine + H(+) = a 1,2-diacyl-sn-glycero-3-phosphoethanolamine + CO2 [RHEA:20828]
